# Cpeb1
Organism: Mus musculus (translated from human by orthology)
Evidence: text mining, prediction, high-throughput screens or automatic expansion of pathway diagrams; not curated as such by hand
Identifier: P70166
Protein name: Cytoplasmic polyadenylation element-binding protein 1

Text-mined or predicted regulation:
1. Rps6ka3 (Ribosomal protein S6 kinase alpha-3) acts on Cpeb1 [NetworKIN; PMID 17570479]
2. Transcription factors without a cited paper, each regulates transcription of Cpeb1: Ctcf, E2f1, Egr1, Ets1, Fos, Foxa1, Foxp1, Gata3, Mitf, Stat1 [PAZAR, DoRothEA confidence D]; Zeb2 [ReMap, DoRothEA confidence D]